FAD biosynthesis in Thiolapillus brandeum

Class: Cofactor biosynthesis. Proteins placed by automatic annotation (unreviewed entries).

Sub-pathway: FAD from FMN
Step 1 of 1: FAD synthase (EC 2.7.7.2); riboflavin kinase (EC 2.7.1.26). Genes: TBH_C1030 (A0A7U6JI79)
  FMN + ATP + H(+) = FAD + diphosphate [RHEA:17237]
  riboflavin + ATP = FMN + ADP + H(+) [RHEA:14357]
